CACYBP: predicted functional interactions
Reactome functional interaction network. Organism: Homo sapiens.

- CACYBP has a predicted functional interaction (classifier score) with FAF1 (0.91), NFATC2 (0.89), SUGT1 (0.88).